L-methionine biosynthesis via salvage pathway in Roseovarius azorensis

Class: Amino-acid biosynthesis. Proteins placed by automatic annotation (unreviewed entries).

Sub-pathway: S-methyl-5-thio-alpha-D-ribose 1-phosphate from S-methyl-5'-thioadenosine (phosphorylase route)
Step 1 of 1: S-methyl-5'-thioadenosine phosphorylase (EC 2.4.2.28). Genes: mtnP (SAMN05443999_108155, A0A1H7TFN7)
  S-methyl-5'-thioadenosine + phosphate = 5-(methylsulfanyl)-alpha-D-ribose 1-phosphate + adenine [RHEA:11852]
